2-deoxy-D-ribose 1-phosphate degradation in Streptococcus troglodytae

Class: Carbohydrate degradation. Proteins placed by automatic annotation (unreviewed entries).

Sub-pathway: D-glyceraldehyde 3-phosphate and acetaldehyde from 2-deoxy-alpha-D-ribose 1-phosphate
Step 2 of 2: deoxyribose-phosphate aldolase (EC 4.1.2.4). Genes: deoC (SRT_09160, A0A1L7LJ13)
  2-deoxy-D-ribose 5-phosphate = D-glyceraldehyde 3-phosphate + acetaldehyde [RHEA:12821]
